Carbohydrate-active enzymes of one genome, by CAZy family (locus or protein name [GenBank protein]).
Glycoside Hydrolases (GH) in 51 proteins; GlycosylTransferases (GT) in 68 proteins; Polysaccharide Lyases (PL) in 6 proteins; Carbohydrate Esterases (CE) in 3 proteins; Auxiliary Activitys (AA) in 2 proteins; Carbohydrate-Binding Modules (CBM) in 52 proteins

GH1 (1): ACQYWX_30020 [XUQ26853.1]
GH3 (2): ACQYWX_29720 [XUQ26793.1]; ACQYWX_18585 (NagZ) [XUQ24636.1]
GH5 (1): ACQYWX_21140 [XUQ25136.1]
GH5+CBM2 (1): ACQYWX_00440 [XUQ27066.1]
GH5+CBM6+CBM6 (1): ACQYWX_13225 [XUQ29537.1]
GH8+CBM2 (1): ACQYWX_29560 [XUQ26761.1]
GH9 (1): ACQYWX_29980 [XUQ26845.1]
GH9+CBM2 (1): ACQYWX_00430 [XUQ27064.1]
GH9+CBM3+CBM2 (1): ACQYWX_11630 [XUQ29225.1]
GH13 (8): ACQYWX_28290 [XUQ26508.1]; ACQYWX_01860 [XUQ27347.1]; ACQYWX_00995 [XUQ27176.1]; ACQYWX_01285 [XUQ27234.1]; ACQYWX_19895 [XUQ24894.1]; ACQYWX_28055 [XUQ26462.1]; ACQYWX_00970 [XUQ27172.1]; ACQYWX_02050 [XUQ27383.1]
GH13+CBM20 (1): ACQYWX_19190 [XUQ24753.1]
GH16+CBM6+CBM6 (1): ACQYWX_17355 [XUQ24395.1]
GH18+CBM5+CBM12+GH18 (1): ACQYWX_05825 [XUQ28111.1]
GH18+CBM6 (1): ACQYWX_16330 [XUQ24192.1]
GH19 (1): ACQYWX_02740 [XUQ27519.1]
GH20 (1): ACQYWX_08800 [XUQ28691.1]
GH23 (4): ACQYWX_10270 (MltF) [XUQ28963.1]; ACQYWX_08885 [XUQ28708.1]; ACQYWX_11880 [XUQ29275.1]; ACQYWX_06025 [XUQ28151.1]
GH28 (1): ACQYWX_16290 [XUQ24184.1]
GH33 (1): ACQYWX_24650 [XUQ25815.1]
GH42 (1): ACQYWX_03340 (fragment) [XUQ27636.1]
GH48+CBM2 (1): ACQYWX_11635 [XUQ29226.1]
GH73 (1): ACQYWX_20540 (FlgJ) [XUQ25017.1]
GH88 (1): ACQYWX_17895 [XUQ24500.1]
GH103 (2): ACQYWX_18880 [XUQ24692.1]; ACQYWX_04765 (MltB) [XUQ27910.1]
GH114+GH114 (1): ACQYWX_21925 [XUQ25284.1]
GHnc (3): ACQYWX_14225 [XUQ29734.1]; ACQYWX_06535 [XUQ28252.1]; ACQYWX_28790 [XUQ26607.1]
GT1 (4): ACQYWX_22600 [XUQ25411.1]; ACQYWX_15815 (fragment) [XUQ24089.1]; ACQYWX_19355 [XUQ24786.1]; ACQYWX_15820 (fragment) [XUQ24090.1]
GT2 (18): ACQYWX_27045 [XUQ26275.1]; ACQYWX_05480 (PgaC) [XUQ28048.1]; ACQYWX_10495 [XUQ29002.1]; ACQYWX_04370 [XUQ27839.1]; ACQYWX_17400 [XUQ24404.1]; ACQYWX_18280 [XUQ24576.1]; ACQYWX_10500 [XUQ29003.1]; ACQYWX_09265 [XUQ28779.1]; ACQYWX_06620 [XUQ28269.1]; ACQYWX_11390 (fragment) [XUQ29178.1]; ACQYWX_17450 [XUQ24414.1]; ACQYWX_09280 [XUQ28782.1]; ACQYWX_06640 [XUQ28273.1]; ACQYWX_06630 [XUQ28271.1]; ACQYWX_09285 [XUQ28783.1]; ACQYWX_11315 [XUQ29163.1]; ACQYWX_04360 [XUQ30009.1]; ACQYWX_08570 [XUQ28645.1]
GT2+GT4 (1): ACQYWX_10485 [XUQ29000.1]
GT4 (27): ACQYWX_13030 [XUQ29498.1]; ACQYWX_27065 [XUQ26279.1]; ACQYWX_04355 [XUQ27837.1]; ACQYWX_22955 [XUQ25482.1]; ACQYWX_00405 [XUQ27059.1]; ACQYWX_17385 [XUQ24401.1]; ACQYWX_11340 [XUQ29168.1]; ACQYWX_18320 [XUQ24584.1]; ACQYWX_22380 [XUQ25374.1]; ACQYWX_15825 [XUQ24091.1]; ACQYWX_17445 [XUQ24413.1]; ACQYWX_09300 [XUQ28786.1]; ACQYWX_25830 [XUQ26046.1]; ACQYWX_11310 [XUQ29162.1]; ACQYWX_11325 [XUQ29165.1]; ACQYWX_06645 [XUQ28274.1]; ACQYWX_18385 [XUQ24597.1]; ACQYWX_04375 [XUQ27840.1]; ACQYWX_18340 [XUQ24588.1]; ACQYWX_18310 [XUQ24582.1]; ACQYWX_25820 [XUQ26044.1]; ACQYWX_04365 [XUQ27838.1]; ACQYWX_17415 [XUQ24407.1]; ACQYWX_00420 [XUQ27062.1]; ACQYWX_06625 [XUQ28270.1]; ACQYWX_18365 [XUQ24593.1]; ACQYWX_15835 [XUQ24093.1]
GT9 (3): ACQYWX_04345 (WaaC) [XUQ27835.1]; ACQYWX_25815 (RfaQ) [XUQ26043.1]; ACQYWX_04340 (WaaF) [XUQ27834.1]
GT19 (1): ACQYWX_06775 (LpxB) [XUQ28300.1]
GT26+GT4 (1): ACQYWX_09305 [XUQ28787.1]
GT28 (1): ACQYWX_04560 (MurG) [XUQ27869.1]
GT30 (1): ACQYWX_26270 (WaaA) [XUQ26125.1]
GT51 (4): ACQYWX_26165 [XUQ26104.1]; ACQYWX_30540 [XUQ26956.1]; ACQYWX_27500 (MrcB) [XUQ26355.1]; ACQYWX_21420 (PbpC) [XUQ25191.1]
GT81 (1): ACQYWX_01290 [XUQ27235.1]
GT119 (2): ACQYWX_04555 (FtsW) [XUQ27868.1]; ACQYWX_04760 (RodA) [XUQ27909.1]
GT121 (1): ACQYWX_17405 [XUQ24405.1]
GTnc (1): ACQYWX_17430 [XUQ24410.1]
PL3 (1): ACQYWX_03420 [XUQ27651.1]
PL44 (2): ACQYWX_23255 [XUQ25541.1]; ACQYWX_23250 [XUQ25540.1]
PLnc (2): ACQYWX_27665 [XUQ26386.1]; ACQYWX_03700 [XUQ27707.1]
CE4+GH153 (1): ACQYWX_05485 (PgaB) [XUQ28049.1]
CE9 (1): ACQYWX_30385 (NagA) [XUQ26925.1]
CE11 (1): ACQYWX_04590 (LpxC) [XUQ27875.1]
AA10+CBM2 (1): ACQYWX_03305 [XUQ27629.1]
AA10+CBM73 (1): ACQYWX_12990 (GbpA) [XUQ29490.1]
CBM2+GH6 (1): ACQYWX_00435 [XUQ27065.1]
CBM5+CBM73+GH18 (1): ACQYWX_03580 [XUQ27683.1]
CBM5+GH18+CBM5 (1): ACQYWX_25410 [XUQ25963.1]
CBM5+GH19 (1): ACQYWX_25415 [XUQ25964.1]
CBM12+CBM5+GH18 (1): ACQYWX_08790 [XUQ28689.1]
CBM12+CBM6+GH5 (1): ACQYWX_13955 [XUQ29680.1]
CBM13 (5): ACQYWX_20360 [XUQ24986.1]; ACQYWX_15385 [XUQ29964.1]; ACQYWX_00755 [XUQ27129.1]; ACQYWX_00855 [XUQ27149.1]; ACQYWX_20370 [XUQ24988.1]
CBM13+CBM6+GH16 (1): ACQYWX_08795 [XUQ28690.1]
CBM13+PL1 (1): ACQYWX_16960 [XUQ24317.1]
CBM22+CBM22 (1): ACQYWX_22325 [XUQ25363.1]
CBM32 (2): ACQYWX_16295 [XUQ24185.1]; ACQYWX_03405 [XUQ27648.1]
CBM32+CBM12 (1): ACQYWX_16445 [XUQ24215.1]
CBM34+GH13 (1): ACQYWX_19180 (MalZ) [XUQ24751.1]
CBM35+CBM32 (1): ACQYWX_18080 [XUQ24537.1]
CBM41+CBM48+GH13 (1): ACQYWX_01205 (PulA) [XUQ27218.1]
CBM42 (1): ACQYWX_24410 [XUQ25767.1]
CBM50 (5): ACQYWX_06120 [XUQ28169.1]; ACQYWX_12405 [XUQ29375.1]; ACQYWX_12555 [XUQ29404.1]; ACQYWX_00175 [XUQ27013.1]; ACQYWX_22610 [XUQ25413.1]
CBM63 (1): ACQYWX_14230 [XUQ29735.1]
CBM67 (1): ACQYWX_27100 [XUQ26286.1]
CBM73+CBM5+GH18 (1): ACQYWX_22670 [XUQ25425.1]
CBM96 (1): ACQYWX_08540 [XUQ28640.1]

This is Hahella sp. NBU794.